Protein biosynthesis > ribosome biogenesis > large ribosomal subunit (LSU) > LSU proteome > component RPL36a
Brachypodium distachyon, MapMan bin assignment (PLAZA 5.0)

Identifier: 17.1.2.1.38
Parent bin: Protein biosynthesis > ribosome biogenesis > large ribosomal subunit (LSU) > LSU proteome

Genes assigned to this bin (2):
- LOC100843847 (60S ribosomal protein L36a)
- LOC100844347 (60S ribosomal protein L36a)
